EMBL GEMs Ilumatobacter coccineus YM16 304: Murein Biosynthesis
Organism: Ilumatobacter coccineus YM16 304
9 reactions and 5 genes.
The model file names no subsystems; reactions are grouped by the subsystem or pathway that their identifiers have in BiGG, VMH, KEGG or MetaCyc, so a group may be only a fragment of its pathway.

1. Murein D,D-carboxypeptidase (murein5p3p) (periplasm) (MDDCP5pp), EC 3.4.16.4
   H2O + Two linked disacharide pentapeptide and tripeptide murein units (uncrosslinked, middle of chain) → D-Alanine + Two linked disacharide tetrapeptide and tripeptide murein units (uncrosslinked, middle of chain)  (periplasm)
   Genes: WP_015442180.1 or WP_041298294.1

2. Murein L,D-carboxypeptidase (murein4p3p) (periplasm) (MLDCP2Bpp), EC 3.4.17.13
   H2O + Two linked disacharide tetrapeptide and tripeptide murein units (uncrosslinked, middle of chain) → D-Alanine + Two linked disacharide tripeptide murein units (uncrosslinked, middle of chain)  (periplasm)

3. Murein polymerizing transglycosylase (MPTG)
   2 Undecaprenyl-diphospho-N-acetylmuramoyl-(N-acetylglucosamine)-L-ala-D-glu-meso-2,6-diaminopimeloyl-D-ala-D-ala [cytosol] → 2 H+ [cytosol] + 2 Undecaprenyl diphosphate [cytosol] + Two linked disacharide pentapeptide murein units (uncrosslinked, middle of chain) [periplasm]
   Genes: WP_015441456.1 or WP_083908294.1

4. Murein crosslinking transpeptidase 1A:(A2pm->D-ala) (periplasm) (MCTP1App)
   Two linked disacharide pentapeptide murein units (uncrosslinked, middle of chain) → D-Alanine + Two disacharide linked murein units, pentapeptide crosslinked tetrapeptide (A2pm->D-ala) (middle of chain)  (periplasm)
   Genes: WP_015441400.1

5. Murein D,D-carboxypeptidase (murein5px4p) (periplasm) (MDDCP1pp), EC 3.4.16.4
   H2O + Two disacharide linked murein units, pentapeptide crosslinked tetrapeptide (A2pm->D-ala) (middle of chain) → D-Alanine + Two disacharide linked murein units, tetrapeptide corsslinked tetrapeptide (A2pm->D-ala) (middle of chain)  (periplasm)
   Genes: WP_015442180.1 or WP_041298294.1

6. Murein crosslinking transpeptidase 1B:(A2pm->A2pm) (periplasm) (MCTP1Bpp)
   Two linked disacharide pentapeptide murein units (uncrosslinked, middle of chain) → D-Alanyl-D-alanine + Two disacharide linked murein units, pentapeptide corsslinked tripeptide (A2pm->A2pm) (middle of chain)  (periplasm)
   Genes: WP_015441400.1

7. Murein D,D-carboxypeptidase (murein5p5p) (periplasm) (MDDCP3pp), EC 3.4.16.4
   H2O + Two linked disacharide pentapeptide murein units (uncrosslinked, middle of chain) → D-Alanine + Two linked disacharide pentapeptide and tetrapeptide murein units (uncrosslinked, middle of chain)  (periplasm)
   Genes: WP_015442180.1 or WP_041298294.1

8. Murein D,D-carboxypeptidase (murein5p4p) (periplasm) (MDDCP4pp), EC 3.4.16.4
   H2O + Two linked disacharide pentapeptide and tetrapeptide murein units (uncrosslinked, middle of chain) → D-Alanine + Two linked disacharide tetrapeptide murein units (uncrosslinked, middle of chain)  (periplasm)
   Genes: WP_015442180.1 or WP_041298294.1

9. Murein L,D-carboxypeptidase (murein4p4p) (periplasm) (MLDCP1Bpp), EC 3.4.17.13
   H2O + Two linked disacharide tetrapeptide murein units (uncrosslinked, middle of chain) → D-Alanine + Two linked disacharide tetrapeptide and tripeptide murein units (uncrosslinked, middle of chain)  (periplasm)